Organism: Lolium perenne
Source: MapMan bin assignment (PLAZA 5.0)

Genes assigned to this bin (1):
- V3.Lp_chr4_0G27618

MapMan bin: Photosynthesis > photophosphorylation > photosystem II > repair and reassembly cycle > repair factor (PPL1)
Identifier: 1.1.1.4.4
Parent bin: Photosynthesis > photophosphorylation > photosystem II > repair and reassembly cycle
